7,8-dihydroneopterin triphosphate biosynthesis in Formosimonas limnophila

Class: Cofactor biosynthesis. Proteins placed by automatic annotation (unreviewed entries).

Sub-pathway: 7,8-dihydroneopterin triphosphate from GTP
Step 1 of 1: GTP cyclohydrolase I (EC 3.5.4.16). Genes: folE2 (GCM10009007_01760, A0A8J3CLR1)
  GTP + H2O = 7,8-dihydroneopterin 3'-triphosphate + formate + H(+) [RHEA:17473]
